# Multi-process regulation > phosphatidylinositol and inositol phosphate system

Organism: Pisum sativum
Source: MapMan bin assignment (PLAZA 5.0)

Multi-process regulation > phosphatidylinositol and inositol phosphate system > biosynthesis (43):
Psat0s1344g0040, Psat0s2140g0080, Psat0s27g0040, Psat0s3469g0080, Psat0s698g0120, Psat1g076120, Psat2g077520, Psat2g087120, Psat2g104920, Psat2g170000, Psat2g185960, Psat3g002560, Psat3g078640, Psat3g194960, Psat3g203800, Psat4g019720, Psat4g058160, Psat4g121640, Psat4g161400, Psat4g165520, Psat4g191680, Psat4g228800, Psat5g008280, Psat5g016160, Psat5g059600,
Psat5g078680, Psat5g089120, Psat5g134320, Psat5g222440, Psat6g009400, Psat6g046320, Psat6g075800, Psat6g130400, Psat6g188520, Psat6g210960, Psat7g008000, Psat7g024400, Psat7g041560, Psat7g045720, Psat7g052840, Psat7g061520, Psat7g127800, Psat7g138440

Multi-process regulation > phosphatidylinositol and inositol phosphate system > degradation (41):
Psat0s3072g0080, Psat0s3097g0040, Psat0s4326g0040, Psat0s523g0040, Psat0s772g0040, Psat1g023920, Psat1g075200, Psat1g124360, Psat1g175160, Psat2g032720, Psat2g033120, Psat2g033200, Psat2g058200, Psat2g058240, Psat2g149280, Psat2g168120, Psat2g173840, Psat3g062880, Psat3g128920, Psat3g198440, Psat4g001280, Psat4g019840, Psat4g142120, Psat4g166360, Psat5g082520,
Psat5g128360, Psat5g128400, Psat6g010880, Psat6g051800, Psat6g059680, Psat6g100640, Psat6g175320, Psat6g190200, Psat6g206000, Psat6g220040, Psat7g053480, Psat7g084120, Psat7g088480, Psat7g119400, Psat7g225680, Psat7g225720

Identifier: 27.5
Parent bin: Multi-process regulation
Child terms with annotated genes: Multi-process regulation > phosphatidylinositol and inositol phosphate system > biosynthesis (43); Multi-process regulation > phosphatidylinositol and inositol phosphate system > degradation (41)
